Chloroalkane and chloroalkene degradation - Nocardiopsis alba
KEGG pathway nal00625
Organism: Nocardiopsis alba (Prokaryotes > Bacteria > Actinomycetota > Nocardiopsis)
Projected from a reference pathway through KEGG orthologs, so not all of it need apply to this organism.
Only part of this genome's gene assignments is listed here.
Class: Metabolism > Xenobiotics biodegradation and metabolism

Reactions
- Formaldehyde => Formate. Formaldehyde + NAD+ + H2O <=> Formate + NADH + H+ (R00604, EC 1.2.1.46). Catalysed by glutathione-independent formaldehyde dehydrogenase: B005_0574.
- Chloroacetaldehyde => Chloroacetic acid. Chloroacetaldehyde + NAD+ + H2O <=> Chloroacetic acid + NADH + H+ (R05286, EC 1.2.1.3). Catalysed by aldehyde dehydrogenase (NAD+): B005_0205, B005_0518, B005_4874.
- Chloroacetic acid => Glycolate. Chloroacetic acid + H2O <=> Glycolate + Hydrochloric acid (R05287, EC 3.8.1.2). Catalysed by 2-haloacid dehalogenase: dehII (B005_0797), B005_2449.
- trans-3-Chloro-2-propene-1-ol => trans-3-Chloroallyl aldehyde. trans-3-Chloro-2-propene-1-ol + NAD+ <=> trans-3-Chloroallyl aldehyde + NADH + H+ (R05233, EC 1.1.1.1). Catalysed by S-(hydroxymethyl)glutathione dehydrogenase / alcohol dehydrogenase: B005_4577; alcohol dehydrogenase, propanol-preferring: sadh (B005_3951), B005_4248.
- trans-3-Chloroallyl aldehyde => trans-3-Chloroacrylic acid. trans-3-Chloroallyl aldehyde + H2O <=> trans-3-Chloroacrylic acid + 2 H+ (R05237, EC 1.2.1.3). Catalysed by aldehyde dehydrogenase (NAD+): B005_0205, B005_0518, B005_4874.
- cis-3-Chloro-2-propene-1-ol => cis-3-Chloroallyl aldehyde. cis-3-Chloro-2-propene-1-ol + NAD+ <=> cis-3-Chloroallyl aldehyde + NADH + H+ (R05234, EC 1.1.1.1). Catalysed by S-(hydroxymethyl)glutathione dehydrogenase / alcohol dehydrogenase: B005_4577; alcohol dehydrogenase, propanol-preferring: sadh, B005_4248.
- cis-3-Chloroallyl aldehyde => cis-3-Chloroacrylic acid. cis-3-Chloroallyl aldehyde + H2O <=> cis-3-Chloroacrylic acid + 2 H+ (R05238, EC 1.2.1.3). Catalysed by aldehyde dehydrogenase (NAD+): B005_0205, B005_0518, B005_4874.
